A KEGG organism pathway
Organism: Trachemys scripta elegans (red-eared slider) (Eukaryotes > Animals > Reptiles > Testudines)
Projected from a reference pathway through KEGG orthologs, so not all of it need apply to this organism.

Interactions and regulation (reference wiring, genes placed by orthology):
* Key: -> activation, -| inhibition, => induced expression, =| repressed expression, --- binding, -+- dissociation, ..> indirect effect, -/- lost interaction, ... state change.
* 117878518 [GNRH] -> 117869737 [GNRHR]/117870281 [GNRHR]/117870285 [GNRHR]
* 117869737 [GNRHR]/117870281 [GNRHR]/117870285 [GNRHR] -> GNAS; 117869019 [GNA11]
* GNAS -> ADCY1 group (ADCY1, ADCY3, ADCY5, ADCY6, ADCY7, ADCY8, ADCY9, 117872756 [ADCY2], 117886223 [ADCY4])
* ADCY1 group is linked to PRKACB group (PRKACB, 117888473 [PKA], 117888475 [PKA], 117888815 [PKA], 117889034 [PKA]) via 3',5'-Cyclic AMP
* PRKACB group -> ATF4 (phosphorylation)
* 117869019 [GNA11] -> PLCB1 group (PLCB1, PLCB4, PLCB2, PLCB3)
* PLCB1 group is linked to ITPR1/ITPR2/ITPR3 via D-myo-Inositol 1,4,5-trisphosphate
* PLCB1 group is linked to PRKCA/PRKCB/PRKCD via Diacylglycerol
* ITPR1/ITPR2/ITPR3 is linked to CALML6 group (CALML6, CALM2, CALM1, CALML4, 117880175 [CALM]) via Calcium cation
* CALML6 group -> CAMK2B group (CAMK2B, CAMK2D, CAMK2G, CAMK2A)
* PRKCA/PRKCB/PRKCD ..> MAP3K1 group (MAP3K1, MAP3K2, MAP3K3, MAP3K4, 117871989 [MAP3K3]); MAPK7; PLA2G4A group (PLA2G4A, 117870301 [PLA2G4], 117876138 [PLA2G4], 117876140 [PLA2G4], 117876435 [PLA2G4], 117876466 [PLA2G4], 117876480 [PLA2G4], 117876773 [PLA2G4], 117877180 [PLA2G4], 117877371 [PLA2G4], 117885909 [PLA2G4], 117886015 [PLA2G4], 117886016 [PLA2G4], 117886341 [PLA2G4]); PLD1; SRC; PTK2B
* PRKCA/PRKCB/PRKCD -> RAF1 (phosphorylation)
* MAP3K1 group -> MAP2K3/MAP2K6 (phosphorylation)
* MAP2K3/MAP2K6 -> MAPK13 group (MAPK13, MAPK14, MAPK12, MAPK11) (phosphorylation)
* SRC ..> CDC42
* SRC -> EGFR (phosphorylation)
* SRC -> HRAS/KRAS/NRAS (indirect effect)
* CDC42 ..> MAP3K1
* MAP3K1 -> MAP2K4/MAP2K7 (phosphorylation)
* MAP2K4/MAP2K7 -> MAPK10/MAPK8/MAPK9 (phosphorylation)
* MAPK10/MAPK8/MAPK9 -> JUN (phosphorylation)
* EGFR -> GRB2
* GRB2 -> SOS1/SOS2
* SOS1/SOS2 -> HRAS/KRAS/NRAS
* HRAS/KRAS/NRAS -> RAF1
* RAF1 -> MAP2K1/MAP2K2 (phosphorylation)
* MAP2K1/MAP2K2 -> MAPK1 (phosphorylation)
* MAPK1 -> EGR1 (phosphorylation)
* MMP2 -> HBEGF
* HBEGF -> EGFR

Genes:
* PLD1 (117882516): phospholipase D1 isoform X1 [K01115; EC 3.1.4.4]
* MMP2 (117886578): 72 kDa type IV collagenase [K01398; EC 3.4.24.24]
* CALML6 (117867773): calmodulin-like protein 6 [K02183]
* CALM2 (117874358): calmodulin-2 [K02183]
* CALM1 (117876201): calmodulin-1 [K02183]
* 117880175: calmodulin-1 [K02183]
* CALML4 (117884508): calmodulin-like protein 4 isoform X1 [K02183]
* PRKCA (117887796): protein kinase C alpha type isoform X1 [K02677; EC 2.7.11.13]
* HRAS (117877347): GTPase HRas [K02833]
* SOS1 (117874155): son of sevenless homolog 1 isoform X1 [K03099]
* SOS2 (117876099): son of sevenless homolog 2 [K03099]
* 117869737: gonadotropin-releasing hormone II receptor-like [K04280]
* 117870281: oxytocin receptor-like [K04280]
* 117870285: LOW QUALITY PROTEIN: mesoderm posterior protein 1-like [K04280]
* PRKACB (117881601): cAMP-dependent protein kinase catalytic subunit beta isoform X1 [K04345; EC 2.7.11.11]
* 117888473: cAMP-dependent protein kinase catalytic subunit alpha-like isoform X1 [K04345; EC 2.7.11.11]
* 117888475: cAMP-dependent protein kinase catalytic subunit alpha-like [K04345; EC 2.7.11.11]
* 117888815: cAMP-dependent protein kinase catalytic subunit alpha [K04345; EC 2.7.11.11]
* 117889034: cAMP-dependent protein kinase catalytic subunit alpha-like [K04345; EC 2.7.11.11]
* EGFR (117872619): epidermal growth factor receptor isoform X1 [K04361; EC 2.7.10.1]
* GRB2 (117887352): growth factor receptor-bound protein 2 [K04364]
* RAF1 (117879804): RAF proto-oncogene serine/threonine-protein kinase isoform X1 [K04366; EC 2.7.11.1]
* MAP2K1 (117883780): dual specificity mitogen-activated protein kinase kinase 1 isoform X1 [K04368; EC 2.7.12.2]
* MAP2K2 (117868754): dual specificity mitogen-activated protein kinase kinase 2 [K04369; EC 2.7.12.2]
* MAPK1 (117887996): mitogen-activated protein kinase 1 [K04371; EC 2.7.11.24]
* ATF4 (117880204): cyclic AMP-dependent transcription factor ATF-4 [K04374]
* CDC42 (117867802): cell division control protein 42 homolog isoform X1 [K04393]
* MAP3K1 (117878807): mitogen-activated protein kinase kinase kinase 1 isoform X1 [K04416; EC 2.7.11.25]
* MAP3K2 (117884687): mitogen-activated protein kinase kinase kinase 2 [K04420; EC 2.7.11.25]
* MAP3K3 (117869137): mitogen-activated protein kinase kinase kinase 3 isoform X1 [K04421; EC 2.7.11.25]
* 117871989: mitogen-activated protein kinase kinase kinase 3-like isoform X1 [K04421; EC 2.7.11.25]
* MAP3K4 (117874783): mitogen-activated protein kinase kinase kinase 4 isoform X1 [K04428; EC 2.7.11.25]
* MAP2K4 (117887611): dual specificity mitogen-activated protein kinase kinase 4 [K04430; EC 2.7.12.2]
* MAP2K7 (117888469): dual specificity mitogen-activated protein kinase kinase 7 isoform X1 [K04431; EC 2.7.12.2]
* MAP2K3 (117883675): dual specificity mitogen-activated protein kinase kinase 3 isoform X1 [K04432; EC 2.7.12.2]
* MAP2K6 (117887377): dual specificity mitogen-activated protein kinase kinase 6 isoform X1 [K04433; EC 2.7.12.2]
* MAPK10 (117877876): mitogen-activated protein kinase 10 isoform X1 [K04440; EC 2.7.11.24]
* MAPK8 (117879770): mitogen-activated protein kinase 8 isoform X1 [K04440; EC 2.7.11.24]
* MAPK9 (117882136): mitogen-activated protein kinase 9 isoform X1 [K04440; EC 2.7.11.24]
* MAPK13 (117875889): mitogen-activated protein kinase 13 [K04441; EC 2.7.11.24]
* MAPK14 (117875891): mitogen-activated protein kinase 14 isoform X1 [K04441; EC 2.7.11.24]
* MAPK12 (117876012): mitogen-activated protein kinase 12 isoform X1 [K04441; EC 2.7.11.24]
* MAPK11 (117876024): mitogen-activated protein kinase 11 isoform X1 [K04441; EC 2.7.11.24]
* JUN (117881919): transcription factor AP-1 [K04448]
* MAPK7 (117876618): mitogen-activated protein kinase 7 [K04464; EC 2.7.11.24]
* CAMK2B (117872862): calcium/calmodulin-dependent protein kinase type II subunit beta [K04515; EC 2.7.11.17]
* CAMK2D (117877963): calcium/calmodulin-dependent protein kinase type II subunit delta isoform X1 [K04515; EC 2.7.11.17]
* CAMK2G (117880068): calcium/calmodulin-dependent protein kinase type II subunit gamma isoform X1 [K04515; EC 2.7.11.17]
* CAMK2A (117881292): calcium/calmodulin-dependent protein kinase type II subunit alpha isoform X1 [K04515; EC 2.7.11.17]
* GNAS (117885759): guanine nucleotide-binding protein G(s) subunit alpha isoform X1 [K04632]
* 117869019: guanine nucleotide-binding protein subunit alpha-11 isoform X1 [K04635]
* CACNA1C (117882551): voltage-dependent L-type calcium channel subunit alpha-1C isoform X1 [K04850]
* CACNA1D (117880097): voltage-dependent L-type calcium channel subunit alpha-1D [K04851]
* ITPR1 (117881069): inositol 1,4,5-trisphosphate receptor type 1 isoform X1 [K04958]
* ITPR2 (117883546): inositol 1,4,5-trisphosphate receptor type 2 isoform X1 [K04959]
* ITPR3 (117875864): inositol 1,4,5-trisphosphate receptor type 3 isoform X1 [K04960]
* FSHB (117876895): follitropin subunit beta [K05250]
* 117878518: progonadoliberin-2 [K05252]
* SRC (117885642): proto-oncogene tyrosine-protein kinase Src isoform X1 [K05704; EC 2.7.10.2]
* PLCB1 (117874216): 1-phosphatidylinositol 4,5-bisphosphate phosphodiesterase beta-1 [K05858; EC 3.1.4.11]
* PLCB4 (117874218): 1-phosphatidylinositol 4,5-bisphosphate phosphodiesterase beta-4 [K05858; EC 3.1.4.11]
* PLCB2 (117876960): 1-phosphatidylinositol 4,5-bisphosphate phosphodiesterase beta-2 isoform X1 [K05858; EC 3.1.4.11]
* PLCB3 (117881048): 1-phosphatidylinositol 4,5-bisphosphate phosphodiesterase beta-3 [K05858; EC 3.1.4.11]
* PTK2B (117875441): protein-tyrosine kinase 2-beta isoform X1 [K05871; EC 2.7.10.2]
* PRKCD (117880659): protein kinase C delta type isoform X1 [K06068; EC 2.7.11.13]
* KRAS (117883516): GTPase KRas isoform X1 [K07827]
* NRAS (117875723): GTPase NRas [K07828]
* ADCY1 (117872635): adenylate cyclase type 1 [K08041; EC 4.6.1.1]
* 117872756: adenylate cyclase type 2 isoform X1 [K08042; EC 4.6.1.1]
* ADCY3 (117875434): adenylate cyclase type 3 isoform X1 [K08043; EC 4.6.1.1]
* 117886223: adenylate cyclase type 4-like isoform X1 [K08044; EC 4.6.1.1]
* ADCY5 (117885025): adenylate cyclase type 5 isoform X1 [K08045; EC 4.6.1.1]
* ADCY6 (117889271): adenylate cyclase type 6 [K08046; EC 4.6.1.1]
* ADCY7 (117886819): adenylate cyclase type 7 isoform X1 [K08047; EC 4.6.1.1]
* ADCY8 (117873819): adenylate cyclase type 8 isoform X1 [K08048; EC 4.6.1.1]
* ADCY9 (117883930): adenylate cyclase type 9 isoform X1 [K08049; EC 4.6.1.1]
* CGA (117875648): glycoprotein hormones alpha chain [K08522]
* HBEGF (117882042): heparin-binding EGF-like growth factor [K08523]
* EGR1 (117881971): early growth response protein 1 [K09203]
* 117870301: cytosolic phospholipase A2 gamma-like isoform X1 [K16342; EC 3.1.1.4]
* 117876138: cytosolic phospholipase A2 epsilon-like [K16342; EC 3.1.1.4]
* 117876140: LOW QUALITY PROTEIN: cytosolic phospholipase A2 zeta-like [K16342; EC 3.1.1.4]
* 117876435: cytosolic phospholipase A2 epsilon-like [K16342; EC 3.1.1.4]
* 117876466: cytosolic phospholipase A2 epsilon-like [K16342; EC 3.1.1.4]
* 117876480: cytosolic phospholipase A2 epsilon-like [K16342; EC 3.1.1.4]
* 117876773: cytosolic phospholipase A2 beta-like isoform X1 [K16342; EC 3.1.1.4]
* 117877180: cytosolic phospholipase A2 zeta-like [K16342; EC 3.1.1.4]
* 117877371: cytosolic phospholipase A2 epsilon-like [K16342; EC 3.1.1.4]
* PLA2G4A (117881822): cytosolic phospholipase A2 [K16342; EC 3.1.1.4]
* 117885909: cytosolic phospholipase A2 gamma-like isoform X1 [K16342; EC 3.1.1.4]
* 117886015: LOW QUALITY PROTEIN: cytosolic phospholipase A2 gamma-like [K16342; EC 3.1.1.4]
* 117886016: cytosolic phospholipase A2 gamma-like [K16342; EC 3.1.1.4]
* 117886341: cytosolic phospholipase A2 gamma-like isoform X1 [K16342; EC 3.1.1.4]
* PRKCB (117884391): protein kinase C beta type isoform X1 [K19662; EC 2.7.11.13]

Name of this pathway: GnRH signaling pathway - Trachemys scripta elegans (red-eared slider)
KEGG pathway tst04912
Class: Organismal Systems > Endocrine system
